Organism: Polytolypa hystricis UAMH7299. Proteins placed by automatic annotation (unreviewed entries).

Member: adenylyl-sulfate kinase (EC 2.7.1.25); sulfate adenylyltransferase (EC 2.7.7.4). Genes: MET3 (AJ80_05600, A0A2B7Y3H9)
  adenosine 5'-phosphosulfate + ATP = 3'-phosphoadenylyl sulfate + ADP + H(+) [RHEA:24152]
  sulfate + ATP + H(+) = adenosine 5'-phosphosulfate + diphosphate [RHEA:18133]

Pathway: sulfate assimilation (sulfur metabolism) in Polytolypa hystricis UAMH7299.
